Pathway: Mismatch repair - Phytohabitans flavus
KEGG pathway pfla03430
Organism: Phytohabitans flavus (Prokaryotes > Bacteria > Actinomycetota > Phytohabitans)
Projected from a reference pathway through KEGG orthologs, so not all of it need apply to this organism.
Class: Genetic Information Processing > Replication and repair

Genes
Pflav_062520: hypothetical protein [K03657; EC 5.6.2.4]
Pflav_062700: ATP-dependent DNA helicase [K03657; EC 5.6.2.4]
Pflav_078990: DNA helicase [K03657; EC 5.6.2.4]
xseA (Pflav_063160): exodeoxyribonuclease 7 large subunit [K03601; EC 3.1.11.6]
Pflav_063170: hypothetical protein [K03602; EC 3.1.11.6]
ssb (Pflav_070300): single-stranded DNA-binding protein [K03111]
Pflav_083480: hypothetical protein [K03111]
Pflav_003240: hypothetical protein [K02337; EC 2.7.7.7]
Pflav_003260: hypothetical protein [K02337; EC 2.7.7.7]
Pflav_090470: hypothetical protein [K02337; EC 2.7.7.7]
dnaN (Pflav_069920): DNA polymerase III subunit beta [K02338; EC 2.7.7.7]
Pflav_068260: hypothetical protein [K02343; EC 2.7.7.7]
holA (Pflav_057870): hypothetical protein [K02340; EC 2.7.7.7]
holB (Pflav_075170): DNA polymerase III subunit delta' [K02341; EC 2.7.7.7]
dnaQ (Pflav_053220): DNA polymerase III subunit epsilon [K02342; EC 2.7.7.7]
ligA2 (Pflav_039130): DNA ligase 2 [K01972; EC 6.5.1.2]
ligA (Pflav_084820): DNA ligase [K01972; EC 6.5.1.2]
